Peptidoglycan biosynthesis in Sulfobacillus harzensis

Class: Cell wall biogenesis. Proteins placed by automatic annotation (unreviewed entries).

Member: D-alanine--D-alanine ligase (EC 6.3.2.4). Genes: ddl (HIJ39_15520, A0A7Y0Q3U7)
  2 D-alanine + ATP = D-alanyl-D-alanine + ADP + phosphate + H(+) [RHEA:11224]
Member: UDP-N-acetylmuramate dehydrogenase (EC 1.3.1.98). Genes: murB (HIJ39_04505, A0A7Y0L3B2), murB (HIJ39_15055, A0A7Y0Q3R4)
  UDP-N-acetyl-alpha-D-muramate + NADP(+) = UDP-N-acetyl-3-O-(1-carboxyvinyl)-alpha-D-glucosamine + NADPH + H(+) [RHEA:12248]
Member: glutamate racemase (EC 5.1.1.3). Genes: murI (HIJ39_05245, A0A7Y0L1V8)
  L-glutamate = D-glutamate [RHEA:12813]
Member: UDP-N-acetylmuramoyl-L-alanine--D-glutamate ligase (EC 6.3.2.9). Genes: murD (HIJ39_04745, A0A7Y0Q127)
  UDP-N-acetyl-alpha-D-muramoyl-L-alanine + D-glutamate + ATP = UDP-N-acetyl-alpha-D-muramoyl-L-alanyl-D-glutamate + ADP + phosphate + H(+) [RHEA:16429]
Member: UDP-N-acetylglucosamine 1-carboxyvinyltransferase (EC 2.5.1.7). Genes: murA (HIJ39_04510, A0A7Y0Q273)
  phosphoenolpyruvate + UDP-N-acetyl-alpha-D-glucosamine = UDP-N-acetyl-3-O-(1-carboxyvinyl)-alpha-D-glucosamine + phosphate [RHEA:18681]
Member: UDP-N-acetylmuramate--L-alanine ligase (EC 6.3.2.8). Genes: murC (HIJ39_20545, A0A7Y0L7L0)
  UDP-N-acetyl-alpha-D-muramate + L-alanine + ATP = UDP-N-acetyl-alpha-D-muramoyl-L-alanine + ADP + phosphate + H(+) [RHEA:23372]
Member: UDP-N-acetylmuramoyl-L-alanyl-D-glutamate--2,6-diaminopimelate ligase (EC 6.3.2.13). Genes: murE (HIJ39_04480, A0A7Y0L1Q8)
  UDP-N-acetyl-alpha-D-muramoyl-L-alanyl-D-glutamate + meso-2,6-diaminopimelate + ATP = UDP-N-acetyl-alpha-D-muramoyl-L-alanyl-gamma-D-glutamyl-meso-2,6-diaminopimelate + ADP + phosphate + H(+) [RHEA:23676]
Member: peptidoglycan glycosyltransferase (EC 2.4.99.28). Genes: HIJ39_01185 (A0A7Y0L253), HIJ39_11500 (A0A7Y0L457), HIJ39_16870 (A0A7Y0L6T5), HIJ39_20075 (A0A7Y0L8U0), HIJ39_16625 (A0A7Y0Q424)
  [GlcNAc-(1->4)-Mur2Ac(oyl-L-Ala-gamma-D-Glu-L-Lys-D-Ala-D-Ala)](n)-di-trans,octa-cis-undecaprenyl diphosphate + beta-D-GlcNAc-(1->4)-Mur2Ac(oyl-L-Ala-gamma-D-Glu-L-Lys-D-Ala-D-Ala)-di-trans,octa-cis-undecaprenyl diphosphate = [GlcNAc-(1->4)-Mur2Ac(oyl-L-Ala-gamma-D-Glu-L-Lys-D-Ala-D-Ala)](n+1)-di-trans,octa-cis-undecaprenyl diphosphate + di-trans,octa-cis-undecaprenyl diphosphate + H(+) [RHEA:23708]
Member: UDP-N-acetylmuramoyl-tripeptide--D-alanyl-D-alanine ligase (EC 6.3.2.10). Genes: murF (HIJ39_04485, A0A7Y0L2M9)
  D-alanyl-D-alanine + UDP-N-acetyl-alpha-D-muramoyl-L-alanyl-gamma-D-glutamyl-meso-2,6-diaminopimelate + ATP = UDP-N-acetyl-alpha-D-muramoyl-L-alanyl-gamma-D-glutamyl-meso-2,6-diaminopimeloyl-D-alanyl-D-alanine + ADP + phosphate + H(+) [RHEA:28374]
Member: phospho-N-acetylmuramoyl-pentapeptide-transferase (EC 2.7.8.13). Genes: mraY (HIJ39_04490, A0A7Y0L1K6)
  UDP-N-acetyl-alpha-D-muramoyl-L-alanyl-gamma-D-glutamyl-meso-2,6-diaminopimeloyl-D-alanyl-D-alanine + di-trans,octa-cis-undecaprenyl phosphate = di-trans,octa-cis-undecaprenyl diphospho-N-acetyl-alpha-D-muramoyl-L-alanyl-D-glutamyl-meso-2,6-diaminopimeloyl-D-alanyl-D-alanine + UMP [RHEA:28386]
Member: undecaprenyldiphospho-muramoylpentapeptide beta-N-acetylglucosaminyltransferase (EC 2.4.1.227). Genes: murG (HIJ39_04500, A0A7Y0L1K5)
  di-trans,octa-cis-undecaprenyl diphospho-N-acetyl-alpha-D-muramoyl-L-alanyl-D-glutamyl-meso-2,6-diaminopimeloyl-D-alanyl-D-alanine + UDP-N-acetyl-alpha-D-glucosamine = di-trans,octa-cis-undecaprenyl diphospho-[N-acetyl-alpha-D-glucosaminyl-(1->4)]-N-acetyl-alpha-D-muramoyl-L-alanyl-D-glutamyl-meso-2,6-diaminopimeloyl-D-alanyl-D-alanine + UDP + H(+) [RHEA:31227]
Member: lipid II isoglutaminyl synthase (glutamine-hydrolyzing) (EC 6.3.5.13); glutaminase (EC 3.5.1.2). Genes: gatD (HIJ39_05435, A0A7Y0L1X2)
  beta-D-GlcNAc-(1->4)-Mur2Ac(oyl-L-Ala-gamma-D-Glu-L-Lys-D-Ala-D-Ala)-di-trans,octa-cis-undecaprenyl diphosphate + L-glutamine + ATP + H2O = beta-D-GlcNAc-(1->4)-Mur2Ac(oyl-L-Ala-D-isoglutaminyl-L-Lys-D-Ala-D-Ala)-di-trans,octa-cis-undecaprenyl diphosphate + L-glutamate + ADP + phosphate + H(+) [RHEA:57928]
  L-glutamine + H2O = L-glutamate + NH4(+) [RHEA:15889]
Member: lipid II isoglutaminyl synthase (glutamine-hydrolyzing) (EC 6.3.5.13). Genes: murT (HIJ39_09145, A0A7Y0Q2H5)
  beta-D-GlcNAc-(1->4)-Mur2Ac(oyl-L-Ala-gamma-D-Glu-L-Lys-D-Ala-D-Ala)-di-trans,octa-cis-undecaprenyl diphosphate + L-glutamine + ATP + H2O = beta-D-GlcNAc-(1->4)-Mur2Ac(oyl-L-Ala-D-isoglutaminyl-L-Lys-D-Ala-D-Ala)-di-trans,octa-cis-undecaprenyl diphosphate + L-glutamate + ADP + phosphate + H(+) [RHEA:57928]
  beta-D-GlcNAc-(1->4)-Mur2Ac(oyl-L-Ala-gamma-D-Glu-L-Lys-D-Ala-D-Ala)-di-trans,octa-cis-undecaprenyl diphosphate + ATP = beta-D-GlcNAc-(1->4)-Mur2Ac(oyl-L-Ala-gamma-D-O-P-Glu-L-Lys-D-Ala-D-Ala)-di-trans,octa-cis-undecaprenyl diphosphate + ADP [RHEA:59488]
  beta-D-GlcNAc-(1->4)-Mur2Ac(oyl-L-Ala-gamma-D-O-P-Glu-L-Lys-D-Ala-D-Ala)-di-trans,octa-cis-undecaprenyl diphosphate + NH4(+) = beta-D-GlcNAc-(1->4)-Mur2Ac(oyl-L-Ala-D-isoglutaminyl-L-Lys-D-Ala-D-Ala)-di-trans,octa-cis-undecaprenyl diphosphate + phosphate + H(+) [RHEA:57932]
Other members. Genes: HIJ39_07100 (A0A7Y0L2K2), HIJ39_00440 (A0A7Y0L2S6), murJ (HIJ39_09265, A0A7Y0L3I3), murJ (HIJ39_14085, A0A7Y0L532), HIJ39_23350 (A0A7Y0L8F6), HIJ39_01055 (A0A7Y0Q151), HIJ39_16610 (A0A7Y0Q3V8), HIJ39_17690 (A0A7Y0Q425), HIJ39_21600 (A0A7Y0Q4Y8), HIJ39_19855 (A0A7Y0Q503), murE (HIJ39_22220, A0A7Y0Q529)
